Organism: Halcyon senegalensis. Proteins placed by automatic annotation (unreviewed entries).

Sub-pathway: dUMP from dCTP (dUTP route)
Step 2 of 2: dUTP diphosphatase (EC 3.6.1.23). Genes: Dut_0 (HALSEN_R07802, A0A851YSD3)
  dUTP + H2O = dUMP + diphosphate + H(+) [RHEA:10248]

Not placed at a step:
Other members. Genes: Ervk9_1 (HALSEN_R14539, A0A851Z0E4)

Pathway: dUMP biosynthesis (pyrimidine metabolism) in Halcyon senegalensis.
